CMP-3-deoxy-D-manno-octulosonate biosynthesis in Thermodesulfobacterium geofontis OPF15

Class: Nucleotide-sugar biosynthesis. Proteins placed by automatic annotation (unreviewed entries).

Sub-pathway: CMP-3-deoxy-D-manno-octulosonate from 3-deoxy-D-manno-octulosonate and CTP
Step 1 of 1: 3-deoxy-manno-octulosonate cytidylyltransferase (EC 2.7.7.38). Genes: kdsB (TOPB45_1080, F8C622)
  3-deoxy-alpha-D-manno-oct-2-ulosonate + CTP = CMP-3-deoxy-beta-D-manno-octulosonate + diphosphate [RHEA:23448]
